Hydrogen sulfide biosynthesis in Rheinheimera tangshanensis

Class: Sulfur metabolism. Proteins placed by automatic annotation (unreviewed entries).

Sub-pathway: sulfite from sulfate
Step 1 of 3: sulfate adenylyltransferase (EC 2.7.7.4). Genes: cysD (FU839_04515, A0A5C8LXZ3), cysN (FU839_04520, A0A5C8LZB4)
  sulfate + ATP + H(+) = adenosine 5'-phosphosulfate + diphosphate [RHEA:18133]
Step 2 of 3: adenylyl-sulfate kinase (EC 2.7.1.25). Genes: cysC (FU839_04530, A0A5C8M2F7)
  adenosine 5'-phosphosulfate + ATP = 3'-phosphoadenylyl sulfate + ADP + H(+) [RHEA:24152]
Step 3 of 3: phosphoadenylyl-sulfate reductase (thioredoxin) (EC 1.8.4.8). Genes: cysH (FU839_04495, A0A5C8M3A4)
  [thioredoxin]-disulfide + sulfite + adenosine 3',5'-bisphosphate + 2 H(+) = [thioredoxin]-dithiol + 3'-phosphoadenylyl sulfate [RHEA:11724]

Sub-pathway: hydrogen sulfide from sulfite (NADPH route)
Step 1 of 1: assimilatory sulfite reductase (NADPH) (EC 1.8.1.2). Genes: cysI (FU839_04490, A0A5C8LXY9), FU839_04485 (A0A5C8M421)
  hydrogen sulfide + 3 NADP(+) + 3 H2O = sulfite + 3 NADPH + 4 H(+) [RHEA:13801]
